Xylan degradation in Venustampulla echinocandica

Class: Glycan degradation. Proteins placed by automatic annotation (unreviewed entries).

Member: deoxyhypusine monooxygenase (EC 1.14.99.29). Genes: LIA1 (BP5553_10172, A0A370TAI7)
  [eIF5A protein]-deoxyhypusine + AH2 + O2 = [eIF5A protein]-hypusine + A + H2O [RHEA:14101]
Other members. Genes: BP5553_05854 (A0A370TLU9), BP5553_03254 (A0A370TTS9), BP5553_01089 (A0A370U003), BP5553_01510 (A0A370U178)
